Galactose metabolism in Prolixibacter bellariivorans ATCC BAA 1284
Subsystem of EMBL GEMs Prolixibacter bellariivorans ATCC BAA 1284, a genome-scale metabolic model of Prolixibacter bellariivorans ATCC BAA 1284. It holds 3 reactions and 2 genes.
The model file names no subsystems; reactions are grouped by the subsystem or pathway that their identifiers have in BiGG, VMH, KEGG or MetaCyc, so a group may be only a fragment of its pathway.

1. Galactose 1 phosphate uridylyltransferase, EC 2.7.7.64
   Alpha-D-Galactose 1-phosphate + H+ + UTP ⇌ Diphosphate + UDPgalactose  (cytosol)
   Genes: WP_025864462.1

2. Beta-glucuronidase (tryptophanyl)
   H2O + Tryptophanyl-beta-D-glucuronide → D-Glucuronate + H+ + L-Tryptophan  (cytosol)
   Genes: WP_025864399.1

3. Glucuronosyltransferase (tryptophanyl)
   L-Tryptophan + UDP-D-glucuronate ⇌ UDP + Tryptophanyl-beta-D-glucuronide  (cytosol)

Genes: WP_025864462.1, WP_025864399.1